A KEGG organism pathway
Organism: Leptosomus discolor (cuckoo roller) (Eukaryotes > Animals > Birds > other Telluraves)
Genes are placed on KEGG's reference pathway by orthology. The organism may not use every step.

[Genes]
* DYNC1H1 (104349905): cytoplasmic dynein 1 heavy chain 1 [K10413]
* DYNC2H1 (104354427): LOW QUALITY PROTEIN: cytoplasmic dynein 2 heavy chain 1 [K10414]
* DYNC1I1 (104348291): cytoplasmic dynein 1 intermediate chain 1 [K10415]
* DYNC1I2 (104340582): cytoplasmic dynein 1 intermediate chain 2 isoform X1 [K10415]
* DYNC1LI2 (104348411): cytoplasmic dynein 1 light intermediate chain 2 [K10416]
* DYNC1LI1 (104354680): cytoplasmic dynein 1 light intermediate chain 1 [K10416]
* DYNC2LI1 (104346183): cytoplasmic dynein 2 light intermediate chain 1 [K10417]
* DYNLL2 (104351675): dynein light chain 2, cytoplasmic [K10418]
* 104347485: dynein light chain 1, cytoplasmic-like [K10418]
* DYNLRB2 (104342340): dynein light chain roadblock-type 2 [K10419]
* DYNLT3 (104341153): dynein light chain Tctex-type 3 [K10420]
* DYNLT1 (104341826): dynein light chain Tctex-type 1 [K10420]
* DYNLT4 (104348877): tctex1 domain-containing protein 4 [K25420]
* DYNLT5 (104340551): tctex1 domain-containing protein 1 [K25421]
* DNAH7 (104350776): LOW QUALITY PROTEIN: dynein heavy chain 7, axonemal [K10408]
* DNAH10 (104350806): dynein heavy chain 10, axonemal [K10408]
* DNAH8 (104342409): dynein heavy chain 8, axonemal [K10408]
* DNAH3 (104347523): LOW QUALITY PROTEIN: dynein heavy chain 3, axonemal [K10408]
* DNAH5 (104342684): LOW QUALITY PROTEIN: dynein heavy chain 5, axonemal-like [K10408]
* 104343039: dynein heavy chain 5, axonemal-like [K10408]
* DNAH17 (104343050): LOW QUALITY PROTEIN: dynein heavy chain 17, axonemal [K10408]
* DNAH1 (104344681): dynein heavy chain 1, axonemal-like [K10408]
* DNAH12 (104345345): LOW QUALITY PROTEIN: dynein heavy chain 12, axonemal [K10408]
* DNAI3 (104353459): WD repeat-containing protein 63 [K24722]
* DNAI4 (104341001): WD repeat-containing protein 78 [K24723]
* DNALI1 (104354179): axonemal dynein light intermediate polypeptide 1 [K10410]
* DNAL1 (104353964): dynein light chain 1, axonemal [K10411]
* DNAL4 (104341956): dynein light chain 4, axonemal [K10412]
* DCTN4 (104340384): dynactin subunit 4 isoform X1 [K10426]
* DCTN5 (104355040): dynactin subunit 5 isoform X1 [K10427]
* DCTN6 (104339894): dynactin subunit 6 [K10428]
* ACTR1A (104345813): alpha-centractin [K16575]
* ACTR10 (104340505): actin-related protein 10 [K16576]
* 104351851: LOW QUALITY PROTEIN: F-actin-capping protein subunit alpha-2-like [K10364]
* CAPZA2 (104348004): F-actin-capping protein subunit alpha-2 [K10364]
* CAPZA1 (104345387): F-actin-capping protein subunit alpha-1 [K10364]
* CAPZB (104344556): F-actin-capping protein subunit beta [K10365]
* BICDL1 (104341396): bicaudal D-related protein 1 [K16756]
* TUBA8 (104351894): tubulin alpha-4 chain isoform X1 [K07374]
* 104341388: tubulin alpha-8 chain [K07374]
* 104341862: tubulin alpha-1A chain [K07374]
* 104341520: tubulin alpha-5 chain [K07374]
* 104344450: tubulin alpha chain-like [K07374]
* 104341690: tubulin alpha-3 chain [K07374]
* TUBB1 (104341305): tubulin beta-1 chain [K07375]
* TUBB4B (104354095): tubulin beta chain isoform X1 [K07375]
* TUBB6 (104354906): tubulin beta-6 chain [K07375]
* TUBG1 (104353487): tubulin gamma-1 chain [K10389]
* TUBD1 (104354209): LOW QUALITY PROTEIN: tubulin delta chain [K10390]
* TUBE1 (104353660): tubulin epsilon chain [K10391]
* KIF5B (104340294): kinesin-1 heavy chain [K10396; EC 5.6.1.3]
* KIF5C (104340741): kinesin heavy chain isoform 5C [K10396; EC 5.6.1.3]
* KLC1 (104351986): kinesin light chain 1 isoform X1 [K10407]
* KLC4 (104342902): kinesin light chain 1-like [K10407]
* KIF3A (104352759): kinesin-like protein KIF3A [K10394]
* KIF3B (104341012): kinesin-like protein KIF3B [K20196]
* KIFAP3 (104351995): LOW QUALITY PROTEIN: kinesin-associated protein 3 [K25388]
* KIF3C (104339765): kinesin-like protein KIF3C [K20197]
* KIF17 (104349397): kinesin-like protein KIF17 [K20198]
* KIF1B (104342945): kinesin-like protein KIF1B isoform X1 [K10392]
* KIF1A (104354059): kinesin-like protein KIF1A [K10392]
* KIF13A (104347109): kinesin-like protein KIF13A [K17914]
* KIF13B (104352919): LOW QUALITY PROTEIN: kinesin-like protein KIF13B [K17914]
* KIF14 (104340401): kinesin-like protein KIF14 [K17915]
* KIF16B (104345430): kinesin-like protein KIF16B [K17916]
* STARD9 (104345611): stAR-related lipid transfer protein 9 [K16491]
* KIF4A (104339891): chromosome-associated kinesin KIF4A [K10395]
* KIF7 (104348577): LOW QUALITY PROTEIN: kinesin-like protein KIF7 [K18806]
* KIF21B (104340857): kinesin-like protein KIF21B [K24185]
* KIF21A (104343071): LOW QUALITY PROTEIN: kinesin-like protein KIF21A [K24185]
* KIF27 (104339840): kinesin-like protein KIF27 [K24186]
* KIF11 (104354292): kinesin-like protein KIF11 [K10398]
* 104354878: kinesin-like protein KIF20A [K10402]
* KIF20B (104344823): LOW QUALITY PROTEIN: kinesin-like protein KIF20B [K10402]
* KIF20A (104350405): kinesin-like protein KIF20A [K10402]
* KIF23 (104353927): kinesin-like protein KIF23 [K17387]
* CENPE (104348239): centromere-associated protein E [K11498]
* KIF18A (104350538): LOW QUALITY PROTEIN: kinesin-like protein KIF18A [K10401]
* KIF19 (104354484): LOW QUALITY PROTEIN: kinesin-like protein KIF19 [K26157]
* KIF9 (104353952): kinesin-like protein KIF9 [K10397]
* KIF26A (104347380): kinesin-like protein KIF26A [K10404]
* KIF26B (104345613): kinesin-like protein KIF26B [K10404]
* KIF15 (104343119): kinesin-like protein KIF15 [K10400]
* KIF2C (104350832): kinesin-like protein KIF2C [K10393]
* KIF24 (104347973): kinesin-like protein KIF24 [K10393]
* KIF2A (104353973): kinesin-like protein KIF2A isoform X1 [K10393]
* KIFC3 (104345289): kinesin-like protein KIFC3 [K10406]
* KIF25 (104348787): kinesin-like protein KIF25 [K18627]
* MYO1B (104346607): unconventional myosin-Ib [K10356]
* MYO1C (104352615): unconventional myosin-Ic [K10356]
* MYO1E (104347804): unconventional myosin-Ie [K10356]
* MYO1F (104348966): unconventional myosin-If [K10356]
* MYO1H (104344428): unconventional myosin-Ih [K10356]
* MYO1D (104344743): unconventional myosin-Id [K10356]
* 104346971: myosin-IIIa-like [K08834; EC 2.7.11.1]
* MYO3B (104341611): myosin-IIIb [K08834; EC 2.7.11.1]
* MYO5C (104345849): unconventional myosin-Vc [K10357]
* MYO5A (104345850): LOW QUALITY PROTEIN: unconventional myosin-Va [K10357]
* 104343212: unconventional myosin-Vb-like [K10357]
* MYO5B (104348296): unconventional myosin-Vb-like [K10357]
* MYO7A (104345888): unconventional myosin-VIIa-like [K10359]
* MYO7B (104346941): unconventional myosin-VIIb [K21868]
* MYO9B (104345925): LOW QUALITY PROTEIN: unconventional myosin-IXb [K10360]
* MYO9A (104351518): unconventional myosin-IXa [K10360]
* MYO10 (104348705): LOW QUALITY PROTEIN: unconventional myosin-X-like [K12559]
* 104350735: unconventional myosin-X-like [K12559]
* MYO15B (104353857): unconventional myosin-XV [K10361]
* MYO16 (104353461): unconventional myosin-XVI [K17481]
* MYO19 (104340230): unconventional myosin-XIX [K25838]
* 104340068: myosin-3-like [K24220]
* 104341709: myosin-3-like [K24220]
* MYH15 (104350700): LOW QUALITY PROTEIN: myosin heavy chain, cardiac muscle isoform-like [K24220]
* MYH11 (104346872): myosin-11 isoform X1 [K10352]
* MYH10 (104342675): myosin-10 [K10352]
* MYH9 (104348314): myosin-9 [K10352]
* MYL1 (104350495): myosin light chain 1/3, skeletal muscle isoform [K05738]
* MYL3 (104352198): myosin light chain 3 [K12749]
* MYL4 (104348945): myosin light chain 4 [K12750]
* MYL2 (104346517): myosin regulatory light chain 2, ventricular/cardiac muscle isoform [K10351]
* 104345731: myosin regulatory light chain 2, atrial isoform-like [K12754]
* MYL9 (104345337): myosin regulatory light polypeptide 9 isoform X1 [K12755]
* MYL10 (104350377): myosin regulatory light chain 2B, cardiac muscle isoform [K12756]
* 104341901: myosin regulatory light chain 2, smooth muscle minor isoform-like isoform X1 [K12757]
* 104341521: myosin regulatory light chain 2, smooth muscle minor isoform isoform X1 [K12757]
* ACTA1 (104350139): actin, alpha skeletal muscle-like [K10354]
* ACTG2 (104345607): actin, gamma-enteric smooth muscle-like [K12313]
* ACTA2 (104340903): actin, aortic smooth muscle isoform X1 [K12313]
* ACTC1 (104353957): actin, alpha cardiac muscle 1 isoform X1 [K12314]
* 104350763: actin, alpha skeletal muscle B-like isoform X1 [K12314]
* ACTG1 (104341226): actin, cytoplasmic 2-like [K05692]
* 104351999: actin, cytoplasmic type 5 isoform X1 [K05692]
* ACTB (104353157): actin, cytoplasmic 1 isoform X1 [K05692]
* TNNC1 (104341846): troponin C, slow skeletal and cardiac muscles isoform X1 [K05865]
* TNNI1 (104341230): troponin I, slow skeletal muscle [K10371]
* TNNC2 (104349194): troponin C, skeletal muscle [K12042]
* TNNI2 (104345222): troponin I, fast skeletal muscle [K12043]
* TNNT3 (104341938): troponin T, fast skeletal muscle isoform X1 [K12046]
* TNNT2 (104341994): troponin T, cardiac muscle isoform X1 [K12045]
* TPM1 (104341666): tropomyosin alpha-3 chain [K10373]
* TPM2 (104346131): tropomyosin alpha-3 chain-like [K09290]
* TPM3 (104353173): tropomyosin alpha-3 chain isoform X1 [K09290]
* TPM4 (104342347): tropomyosin alpha-4 chain [K10375]

The pathway described above: Motor proteins - Leptosomus discolor (cuckoo roller)
KEGG pathway ldi04814
Class: Cellular Processes > Cell motility
